# Nemf
Organism: Mus musculus (translated from human by orthology)
Evidence: text mining, prediction, high-throughput screens or automatic expansion of pathway diagrams; not curated as such by hand
Identifier: Q8CCP0
Protein name: Ribosome quality control complex subunit NEMF

Text-mined or predicted regulation:
1. Transcription factors without a cited paper, each regulates transcription of Nemf: Cebpa, Ets1, Fos, Foxa1, Foxp1, Gata3, Mitf, Stat1, Tfap2c, Tp53 [PAZAR, DoRothEA confidence D]; Ctcf [ENCODE-proximal, JASPAR, PAZAR, DoRothEA confidence C]; Gata2 [ENCODE-proximal, PAZAR, DoRothEA confidence D]; Glyr1, Hes1, Hmbox1 [ReMap, DoRothEA confidence D]; Gtf2b [ENCODE-proximal]